N(7)-methylguanine-tRNA biosynthesis in Segatella oris C735

Class: tRNA modification. Proteins placed by automatic annotation (unreviewed entries).

Member: tRNA (guanine(46)-N(7))-methyltransferase (EC 2.1.1.33). Genes: trmB (HMPREF0665_01017, D7NBV7)
  guanosine(46) in tRNA + S-adenosyl-L-methionine = N(7)-methylguanosine(46) in tRNA + S-adenosyl-L-homocysteine [RHEA:42708]
